Organism: Eragrostis curvula
Source: MapMan bin assignment (PLAZA 5.0)

Genes assigned to this bin (2):
- EJB05_05910
- EJB05_57823

MapMan bin: Protein modification > glycosylation > N-linked glycosylation > oligosaccharyl transferase (OST) complex > component OST3/6
Identifier: 18.1.1.5.3
Parent bin: Protein modification > glycosylation > N-linked glycosylation > oligosaccharyl transferase (OST) complex
